Organism: Trifolium pratense
Source: MapMan bin assignment (PLAZA 5.0)

Genes assigned to this bin (3):
- TPR.G8688
- TPR.G37789
- TPR.G8692

MapMan bin: RNA biosynthesis > RNA polymerase II-dependent transcription > transcription co-activation > MEDIATOR complex > regulatory kinase module > component MED12
Identifier: 15.3.4.4.4.1
Parent bin: RNA biosynthesis > RNA polymerase II-dependent transcription > transcription co-activation > MEDIATOR complex > regulatory kinase module
